Organism: Citrus clementina
Source: MapMan bin assignment (PLAZA 5.0)

Genes assigned to this bin (2):
- LOC18039299 (E3 ubiquitin-protein ligase RNF14)
- Ciclev10013841m.g

MapMan bin: Protein homeostasis > ubiquitin-proteasome system > ubiquitin-fold protein conjugation > ubiquitin conjugation (ubiquitylation) > ubiquitin-ligase E3 activities > RBR-type E3 ligase activities > E3 ubiquitin ligase (ARA54)
Identifier: 19.2.2.1.4.4.2
Parent bin: Protein homeostasis > ubiquitin-proteasome system > ubiquitin-fold protein conjugation > ubiquitin conjugation (ubiquitylation) > ubiquitin-ligase E3 activities > RBR-type E3 ligase activities
